Penicillin and cephalosporin biosynthesis - Burkholderia mayonis
KEGG pathway buu00311
Organism: Burkholderia mayonis (Prokaryotes > Bacteria > Betaproteobacteria > Burkholderia)
Projected from a reference pathway through KEGG orthologs, so not all of it need apply to this organism.
Class: Metabolism > Biosynthesis of other secondary metabolites

[Reactions]
* Penicillin => 6-Aminopenicillanate. Penicillin + H2O <=> Carboxylate + 6-Aminopenicillanate (R02170, EC 3.5.1.11). Catalysed by penicillin G amidase: WS70_14155, WS70_22915.
* Penicillin => Penicilloic acid. Penicillin + H2O <=> Penicilloic acid (R06363, EC 3.5.2.6). Catalysed by beta-lactamase class A: WS70_22215.
